Organism: Davidia involucrata
Source: MapMan bin assignment (PLAZA 5.0)

Genes assigned to this bin (3):
- Dinv20680
- Dinv33510
- Dinv35042

MapMan bin: External stimuli response > symbiont > symbiosis signalling pathway > infection-specific kinase (RINRK)
Identifier: 26.10.1.11
Parent bin: External stimuli response > symbiont > symbiosis signalling pathway
